AMP biosynthesis via salvage pathway in Curtobacterium flaccumfaciens

Class: Purine metabolism. Proteins placed by automatic annotation (unreviewed entries).

Sub-pathway: AMP from ADP
Step 1 of 1: adenylate kinase (EC 2.7.4.3). Genes: adk (EDF64_103193, A0A4R6DLX3)
  AMP + ATP = 2 ADP [RHEA:12973]

Sub-pathway: AMP from adenine
Step 1 of 1: adenine phosphoribosyltransferase (EC 2.4.2.7). Genes: apt (EDF64_11027, A0A4R6DDX8)
  AMP + diphosphate = 5-phospho-alpha-D-ribose 1-diphosphate + adenine [RHEA:16609]
